Organism: Streptomyces hoynatensis. Proteins placed by automatic annotation (unreviewed entries).

Member: 5-amino-6-(D-ribitylamino)uracil--L-tyrosine 4-hydroxyphenyl transferase (EC 2.5.1.147); 7,8-didemethyl-8-hydroxy-5-deazariboflavin synthase (EC 4.3.1.32). Genes: D7294_14385 (A0A3A9YZR0)
  5-amino-6-(D-ribitylamino)uracil + L-tyrosine + S-adenosyl-L-methionine = 5-amino-5-(4-hydroxybenzyl)-6-(D-ribitylimino)-5,6-dihydrouracil + 2-iminoacetate + 5'-deoxyadenosine + L-methionine + H(+) [RHEA:55200]
  5-amino-5-(4-hydroxybenzyl)-6-(D-ribitylimino)-5,6-dihydrouracil + S-adenosyl-L-methionine = 7,8-didemethyl-8-hydroxy-5-deazariboflavin + 5'-deoxyadenosine + L-methionine + NH4(+) + H(+) [RHEA:55204]

Pathway: coenzyme F0 biosynthesis (cofactor biosynthesis) in Streptomyces hoynatensis.
